methylerythritol phosphate pathway II

Organism: Spirodela polyrhiza
Source: SpirodelaCyc enzyme list, placed on PMN pathways by enzyme name (computationally predicted pathway/genome database)

Steps:
1. H+ + pyruvate + D-glyceraldehyde 3-phosphate => 1-deoxy-D-xylulose 5-phosphate + CO2 (EC 2.2.1.7; DXS-RXN)
   enzyme: 1-deoxy-D-xylulose-5-phosphate synthase, encoded by SPIPO6G0007000, SPIPO27G0018400
2. 1-deoxy-D-xylulose 5-phosphate + NADPH + H+ => 2-C-methyl-D-erythritol 4-phosphate + NADP+ (EC 1.1.1.267; DXPREDISOM-RXN)
   enzyme: 1-deoxy-D-xylulose 5-phosphate reductoisomerase, encoded by SPIPO0G0070700
3. H+ + 2-C-methyl-D-erythritol 4-phosphate + CTP => 4-(cytidine 5'-diphospho)-2-C-methyl-D-erythritol + diphosphate (EC 2.7.7.60; 2.7.7.60-RXN)
   enzyme: 2-C-methyl-D-erythritol 4-phosphate cytidylyltransferase, encoded by SPIPO7G0054100
4. 4-(cytidine 5'-diphospho)-2-C-methyl-D-erythritol + ATP => H+ + 2-phospho-4-(cytidine 5'-diphospho)-2-C-methyl-D-erythritol + ADP (EC 2.7.1.148; 2.7.1.148-RXN)
   enzyme: 4-(cytidine 5'-diphospho)-2-C-methyl-D-erythritol kinase, encoded by SPIPO6G0012200
5. 2-phospho-4-(cytidine 5'-diphospho)-2-C-methyl-D-erythritol => 2-C-methyl-D-erythritol-2,4-cyclodiphosphate + CMP (EC 4.6.1.12; RXN0-302)
   enzyme: 2-C-methyl-D-erythritol 2,4-cyclodiphosphate synthase, encoded by SPIPO11G0017400
6. 2-C-methyl-D-erythritol-2,4-cyclodiphosphate + 2 reduced ferredoxin [iron-sulfur] cluster + H+ => (E)-4-hydroxy-3-methylbut-2-en-1-yl diphosphate + 2 oxidized ferredoxin [iron-sulfur] cluster + H2O (EC 1.17.7.1; RXN0-882)
   enzyme: 4-hydroxy-3-methylbut-2-en-1-yl diphosphate synthase, encoded by SPIPO1G0001200
7. (E)-4-hydroxy-3-methylbut-2-en-1-yl diphosphate + 2 reduced ferredoxin [iron-sulfur] cluster + 2 H+ => 3-methylbut-3-en-1-yl diphosphate + 2 oxidized ferredoxin [iron-sulfur] cluster + H2O (EC 1.17.7.4; ISPH2-RXN)
   enzyme: isopentenyl-diphosphate:NAD(P)+ oxidoreductase, encoded by SPIPO2G0114700, SPIPO3G0111700
8. 3-methylbut-3-en-1-yl diphosphate <=> prenyl diphosphate (EC 5.3.3.2; IPPISOM-RXN)
   enzyme: isopentenyl-diphosphate Delta-isomerase, encoded by SPIPO12G0049600, SPIPO9G0066500
9. (E)-4-hydroxy-3-methylbut-2-en-1-yl diphosphate + 2 reduced ferredoxin [iron-sulfur] cluster + 2 H+ => prenyl diphosphate + 2 oxidized ferredoxin [iron-sulfur] cluster + H2O (EC 1.17.7.4; RXN0-884)
   enzyme: dimethylallyl-diphosphate:NAD(P)+ oxidoreductase, encoded by SPIPO2G0114700, SPIPO3G0111700
   follows step 6

Genes (11): SPIPO6G0007000, SPIPO27G0018400, SPIPO0G0070700, SPIPO7G0054100, SPIPO6G0012200, SPIPO11G0017400, SPIPO1G0001200, SPIPO2G0114700, SPIPO3G0111700, SPIPO12G0049600, SPIPO9G0066500

Identifier: PWY-7560
Synonyms: nonmevalonate isopentenyl diphosphate biosynthesis; methylerythritol phosphate degradation; MEP degradation; deoxyxylulose phosphate pathway; DOXP pathway; Rohmer pathway; isopentenyl diphosphate biosynthesis -- mevalonate-independent; nonmevalonate isoprenoid pathway; MEP pathway
Pathway class: Methylerythritol Phosphate Pathways
Linked pathways: pyruvate -> Glycolysis; D-glyceraldehyde 3-phosphate -> Glycolysis; 3-methylbut-3-en-1-yl diphosphate -> geranyl diphosphate biosynthesis -> Polyprenyl Biosynthesis
Evidence in the reference record: computational

Summary (from the reference record of this pathway):
General Background The biosynthesis of isopentenyl diphosphate (IPP) can occur via two distinct routes: the mevalonate pathway I (MVA pathway) and the methylerythritol phosphate pathway I (MEP pathway, this pathway) [PMID 11078528]. In the former, IPP is synthesized from the condensation of three acetyl-CoA molecules; in the MEP pathway IPP is synthesized via the condensation of pyruvate and D-glyceraldehyde 3-phosphate. For many years, the MVA pathway was considered to be the sole source of IPP in all living organisms. However, several inconsistencies led to the discovery of the MEP pathway in bacteria and plants. In plants the MVA pathway is located in the cytosol whilst the MEP pathway is found in plastids. The MEP pathway is present in most eubacteria, unicellular green algae, the chloroplasts of phototrophic organisms and some unicellular eukaryotes related to photosynthetic phyla, such as the Plasmodium parasites [PMID 15473867]. About This Pathway Isopentenyl diphosphate (IPP) and its isomer dimethylallyl diphosphate (DMAPP) are the fundamental units in isoprenoid biosynthesis. Both are produced from D-glyceraldehyde 3-phosphate and pyruvate via this pathway. D-glyceraldehyde-3-phosphate and pyruvate are initially combined to yield 1-deoxy-D-xylulose 5-phosphate (DOXP). DOXP is then rearranged and reduced to generate the pathway's namesake compound, 2-C-methyl-D-erythritol 4-phosphate (MEP). Interestingly, two rather different enzymes, that share no sequence homology, are able to catalyze this reaction - the DXR enzymes, and the DRL (DXR-like) enzymes [PMID 20660776]. In the third reaction MEP is converted into 4-(cytidine 5'-diphospho)-2-C-methyl-D-erythritol, which is subsequently phosphorylated at the 2 position hydroxy group, yielding 2-phospho-4-(cytidine 5'-diphospho)-2-C-methyl-D-erythritol. This product is then converted into 2-C-methyl-D-erythritol-2,4-cyclodiphosphate. Subsequently, it is reduced to generate 1-hydroxy-2-methyl-2-(E)-butenyl 4-diphosphate [PMID 12198182]. This diphosphate compound is converted by a single enzyme into a 5-6:1 ratio of IPP and DMAPP in the final step. In Escherichia coli this ratio is subsequently adjusted to 3:7 by isopentenyl diphosphate isomerase. IPP and DMAPP serve as the basic building blocks of polyisoprenoid biosynthesis. The difference between this pathway variant and the bacterial variant described in methylerythritol phosphate pathway I is the conversion of 1-hydroxy-2-methyl-2-(E)-butenyl 4-diphosphate to 2-C-methyl-D-erythritol-2,4-cyclodiphosphate. In this variant, that enzyme utilizes ferredoxin as the electron donor (EC 1.17.7.1, (E)-4-hydroxy-3-methylbut-2-enyl-diphosphate synthase (ferredoxin)), while in the other variant the enzyme utilizes flavodoxin (EC-1.17.7.b). This pathway, which is not present in humans, is involved in production of phosphate-containing antigens recognized by γ-δ T lymphocytes [PMID 11675382].
